Organism: Nocardia arthritidis. Proteins placed by automatic annotation (unreviewed entries).

Sub-pathway: CO(2) and NH(3) from urea (urease route)
Step 1 of 1: urease (EC 3.5.1.5). Genes: ureC (F5544_20825, A0A6G9YFQ4), ureB (F5544_20820, A0A6G9YG33), ureA (F5544_20815, A0A6G9YG49)
  urea + 2 H2O + H(+) = hydrogencarbonate + 2 NH4(+) [RHEA:20557]

Pathway: urea degradation (nitrogen metabolism) in Nocardia arthritidis.
